A KEGG organism pathway
Organism: Dyadobacter sandarakinus (Prokaryotes > Bacteria > Bacteroidota > Dyadobacter)
Derived from the reference map by orthology, which does not show that the pathway is active here.
Only part of this genome's gene assignments is listed here.

Reaction sequence 1:
Step 1: UDP-glucose <=> UDP-alpha-D-galactose (R00291, EC 5.1.3.2). Catalysed by UDP-glucose 4-epimerase: HWI92_22030, galE (HWI92_23265).
Step 2: UDP-alpha-D-galactose <=> UDP-alpha-D-galactofuranose (R00505, EC 5.4.99.9). Catalysed by UDP-galactopyranose mutase: glf (HWI92_21165).

Reaction sequence 2 (genes listed for only part of it):
Step 1: D-Galactose <=> alpha-D-Galactose (R10619, EC 5.1.3.3). Catalysed by aldose 1-epimerase: HWI92_12830, HWI92_23530.
Step 2: alpha-D-Galactose => alpha-D-Galactose 1-phosphate. ATP + alpha-D-Galactose <=> ADP + alpha-D-Galactose 1-phosphate (R01092, EC 2.7.1.6). Catalysed by galactokinase: HWI92_03225, galK (HWI92_23535).
Step 3: alpha-D-Galactose 1-phosphate + UDP-glucose <=> UDP-alpha-D-galactose + D-Glucose 1-phosphate. Reaction R00955.
Step 4: UDP-alpha-D-galactose <=> UDP-glucose. Reaction R00291 (HWI92_22030, galE), as in step 1 of reaction sequence 1.

Further reactions:
  D-Galactonate => 2-Dehydro-3-deoxy-D-galactonate. D-Galactonate <=> 2-Dehydro-3-deoxy-D-galactonate + H2O (R03033, EC 4.2.1.6). Catalysed by galactonate dehydratase: HWI92_00675, dgoD (HWI92_00680), dgoD (HWI92_17075).
  2-Dehydro-3-deoxy-D-galactonate => 2-Dehydro-3-deoxy-6-phospho-D-galactonate. ATP + 2-Dehydro-3-deoxy-D-galactonate <=> ADP + 2-Dehydro-3-deoxy-6-phospho-D-galactonate (R03387, EC 2.7.1.58). Catalysed by 2-dehydro-3-deoxygalactonokinase: HWI92_00700.
  D-Tagatose 6-phosphate <=> D-Tagatose 1,6-bisphosphate. D-Tagatose 6-phosphate + ATP <=> D-Tagatose 1,6-bisphosphate + ADP (R03236, EC 2.7.1.11). Catalysed by 6-phosphofructokinase 1: pfkA (HWI92_14715); 6-phosphofructokinase 2: HWI92_22645.
  D-Tagatose 1,6-bisphosphate <=> Glycerone phosphate + D-Glyceraldehyde 3-phosphate (R01069, EC 4.1.2.40). Catalysed by tagatose 1,6-diphosphate aldolase GatY/KbaY: HWI92_10525.
  D-Tagatose 6-phosphate <=> D-Tagatose 1,6-bisphosphate. CTP + D-Tagatose 6-phosphate <=> CDP + D-Tagatose 1,6-bisphosphate (R03237, EC 2.7.1.11). Catalysed by 6-phosphofructokinase 1: pfkA; 6-phosphofructokinase 2: HWI92_22645.
  D-Tagatose 6-phosphate <=> D-Tagatose 1,6-bisphosphate. UTP + D-Tagatose 6-phosphate <=> UDP + D-Tagatose 1,6-bisphosphate (R03238, EC 2.7.1.11). Catalysed by 6-phosphofructokinase 1: pfkA; 6-phosphofructokinase 2: HWI92_22645.
  D-Tagatose 6-phosphate <=> D-Tagatose 1,6-bisphosphate. ITP + D-Tagatose 6-phosphate <=> IDP + D-Tagatose 1,6-bisphosphate (R03239, EC 2.7.1.11). Catalysed by 6-phosphofructokinase 1: pfkA; 6-phosphofructokinase 2: HWI92_22645.
  D-Galactose <=> D-Tagatose (R13545, EC 5.3.1.4). Catalysed by L-arabinose isomerase: araA (HWI92_08965).
  Lactose => alpha-D-Glucose + D-Galactose. Lactose + H2O <=> alpha-D-Glucose + D-Galactose (R01678, EC 3.2.1.23). Catalysed by beta-galactosidase: HWI92_17250.
  alpha-D-Glucose <=> alpha-D-Glucose 6-phosphate. ATP + alpha-D-Glucose <=> ADP + alpha-D-Glucose 6-phosphate (R01786, EC 2.7.1.2). Catalysed by glucokinase: HWI92_10640, HWI92_18045.
  Galactan => D-Galactose. Galactan + H2O <=> D-Galactose + Galactan (R01105, EC 3.2.1.23). Catalysed by beta-galactosidase: HWI92_17250.
  alpha-D-Galactosyl-(1->3)-1D-myo-inositol <=> D-Galactose + myo-Inositol. alpha-D-Galactosyl-(1->3)-1D-myo-inositol + H2O <=> myo-Inositol + D-Galactose (R01194, EC 3.2.1.22). Catalysed by alpha-galactosidase: HWI92_07680.
  Raffinose => Sucrose. Raffinose + H2O <=> D-Galactose + Sucrose (R01103, EC 3.2.1.22). Catalysed by alpha-galactosidase: HWI92_07680.
  Sucrose => D-Glucose + D-Fructose. Sucrose + H2O <=> D-Fructose + D-Glucose (R00801, EC 3.2.1.20). Catalysed by alpha-glucosidase: HWI92_09460.
  Melibiose => D-Galactose + D-Glucose. Melibiose + H2O <=> D-Galactose + D-Glucose (R01101, EC 3.2.1.22). Catalysed by alpha-galactosidase: HWI92_07680.
  Stachyose => D-Galactose + Raffinose. Stachyose + H2O <=> Raffinose + D-Galactose (R03634, EC 3.2.1.22). Catalysed by alpha-galactosidase: HWI92_07680.
  D-Gal alpha 1->6D-Gal alpha 1->6D-Glucose => Melibiose + D-Galactose. D-Gal alpha 1->6D-Gal alpha 1->6D-Glucose + H2O <=> D-Galactose + Melibiose (R05549, EC 3.2.1.22). Catalysed by alpha-galactosidase: HWI92_07680.
  D-Glucose 1-phosphate <=> UDP-glucose. UTP + D-Glucose 1-phosphate <=> Diphosphate + UDP-glucose (R00289, EC 2.7.7.9). Catalysed by UTP--glucose-1-phosphate uridylyltransferase: galU (HWI92_22170).
  D-Glucose 1-phosphate <=> alpha-D-Glucose 6-phosphate (R00959, EC 5.4.2.2). Catalysed by phosphoglucomutase: HWI92_13295.
  3-beta-D-Galactosyl-sn-glycerol <=> Glycerol + D-Galactose. 3-beta-D-Galactosyl-sn-glycerol + H2O <=> D-Galactose + Glycerol (R01104, EC 3.2.1.22). Catalysed by alpha-galactosidase: HWI92_07680.
  Epimelibiose <=> D-Mannose + D-Galactose. Epimelibiose + H2O <=> D-Mannose + D-Galactose (R01329, EC 3.2.1.22). Catalysed by alpha-galactosidase: HWI92_07680.
  Melibiitol <=> D-Sorbitol + D-Galactose. Melibiitol + H2O <=> D-Sorbitol + D-Galactose (R02926, EC 3.2.1.22). Catalysed by alpha-galactosidase: HWI92_07680.
  D-Galactosamine 6-phosphate => D-Tagatose 6-phosphate. D-Galactosamine 6-phosphate + H2O <=> D-Tagatose 6-phosphate + Ammonia (R08365, EC 3.5.99.-). Catalysed by D-galactosamine 6-phosphate deaminase/isomerase: HWI92_10535.

This pathway is Galactose metabolism - Dyadobacter sandarakinus.
KEGG pathway dsn00052
Class: Metabolism > Carbohydrate metabolism

Modules complete in this genome:
  UDP-Galf biosynthesis, UDP-Glc => UDP-Galf (M01004)
